Organism: Petunia axillaris
Source: MapMan bin assignment (PLAZA 5.0)

Genes assigned to this bin (2):
- Peaxi162Scf00001g00312
- Peaxi162Scf00073g00129

MapMan bin: Vesicle trafficking > post-Golgi trafficking > target membrane fusion > membrane fusion complexes > Qa-type SNARE components > SYP4-group component
Identifier: 22.3.5.1.1.4
Parent bin: Vesicle trafficking > post-Golgi trafficking > target membrane fusion > membrane fusion complexes > Qa-type SNARE components
